Tetrahydrofolate interconversion in Microbacterium pseudoresistens

Class: One-carbon metabolism. Proteins placed by automatic annotation (unreviewed entries).

Member: glycine hydroxymethyltransferase (EC 2.1.2.1). Genes: glyA (BKA02_000468, A0A7Y9ESZ9)
  (6R)-5,10-methylene-5,6,7,8-tetrahydrofolate + glycine + H2O = (6S)-5,6,7,8-tetrahydrofolate + L-serine [RHEA:15481]
Member: methylenetetrahydrofolate reductase (NADH) (EC 1.5.1.54); methylenetetrahydrofolate reductase [NAD(P)H] (EC 1.5.1.20). Genes: BKA02_000009 (A0A7Y9ESH5)
  (6S)-5-methyl-5,6,7,8-tetrahydrofolate + NAD(+) = (6R)-5,10-methylene-5,6,7,8-tetrahydrofolate + NADH + H(+) [RHEA:19821]
Member: methenyltetrahydrofolate cyclohydrolase (EC 3.5.4.9); methylenetetrahydrofolate dehydrogenase (NADP(+)) (EC 1.5.1.5). Genes: folD (BKA02_000467, A0A7Y9ET02)
  (6R)-5,10-methenyltetrahydrofolate + H2O = (6R)-10-formyltetrahydrofolate + H(+) [RHEA:23700]
  (6R)-5,10-methylene-5,6,7,8-tetrahydrofolate + NADP(+) = (6R)-5,10-methenyltetrahydrofolate + NADPH [RHEA:22812]
